Lysine metabolism in Corynebacterium nuruki S6 4
Subsystem of EMBL GEMs Corynebacterium nuruki S6 4, a genome-scale metabolic model of Corynebacterium nuruki S6 4. It holds 6 reactions and 6 genes.
The model file names no subsystems; reactions are grouped by the subsystem or pathway that their identifiers have in BiGG, VMH, KEGG or MetaCyc, so a group may be only a fragment of its pathway.

- L-Lysine + O2 => CO2 + H+ + H2O + 5-Aminopentanamide in the cytosol. Lysine oxygenase (EC 1.13.12.2), no gene assigned.
- H2O + 5-Aminopentanamide => 5-Aminopentanoate + Ammonia in the cytosol. APENTAMAH (EC 3.5.1.30), encoded by WP_010120453.1.
- 2-Oxoglutarate + 5-Aminopentanoate <=> L-Glutamate + 5-Oxopentanoate in the cytosol. 5-aminopentanoate:2-oxoglutarate aminotransferase (EC 2.6.1.48), no gene assigned.
- H2O + Nicotinamide adenine dinucleotide + 5-Oxopentanoate => 2 H+ + Nicotinamide adenine dinucleotide - reduced + Glutarate in the cytosol. Glutarate-semialdehyde:NAD+ oxidoreductase (EC 1.2.1.20), encoded by WP_010120999.1 or WP_010121325.1 or WP_010121631.1 or WP_010122090.1.
- ATP + Coenzyme A + Glutarate => ADP + Phosphate + Glutaryl-CoA in the cytosol. Glutaryl-CoA synthetase (EC 6.2.1.6), no gene assigned.
- Flavin adenine dinucleotide oxidized + H+ + Glutaryl-CoA => Crotonoyl-CoA + CO2 + Flavin adenine dinucleotide reduced in the cytosol. Glutaryl-CoA dehydrogenase (citosol) (EC 1.3.99.7), encoded by WP_010121709.1.

Genes: WP_010120453.1, WP_010121709.1, WP_010120999.1, WP_010121325.1, WP_010121631.1, WP_010122090.1